Organism: Thermodesulforhabdus norvegica. Proteins placed by automatic annotation (unreviewed entries).

Member: 6-carboxytetrahydropterin synthase (EC 4.1.2.50). Genes: SAMN05660836_00186 (A0A1I4QSH7)
  7,8-dihydroneopterin 3'-triphosphate + H2O = 6-carboxy-5,6,7,8-tetrahydropterin + triphosphate + acetaldehyde + 2 H(+) [RHEA:27966]
Member: 7-carboxy-7-deazaguanine synthase (EC 4.3.99.3). Genes: queE (SAMN05660836_01052, A0A1I4SMB5)
  6-carboxy-5,6,7,8-tetrahydropterin + H(+) = 7-carboxy-7-carbaguanine + NH4(+) [RHEA:27974]
Member: 7-cyano-7-deazaguanine synthase (EC 6.3.4.20). Genes: queC (SAMN05660836_01051, A0A1I4SMJ8)
  7-carboxy-7-carbaguanine + NH4(+) + 2 ATP = 7-cyano-7-carbaguanine + 2 AMP + 2 diphosphate + 2 H(+) [RHEA:27982]

Pathway: 7-cyano-7-deazaguanine biosynthesis (purine metabolism) in Thermodesulforhabdus norvegica.
